One subsystem of 1867263.3 (emmamglass/ProbioticsAndWomensHealth), a genome-scale metabolic model of Elizabethkingia occulta: 3 reactions and 6 genes.
The model file names no subsystems; reactions are grouped by the subsystem or pathway that their identifiers have in BiGG, VMH, KEGG or MetaCyc, so a group may be only a fragment of its pathway.
The model names genes by KEGG entries, such as chy:CHY_1350. These are probably homologs, not this organism's own genes.

1. Acyl-Coa Oxidase, EC 1.3.3.6
   Hexanoyl-CoA + O2 → (2E)-Hexenoyl-CoA + H2O2  (cytosol)
   Genes: chy:CHY_1350 or bmb:BruAb1_1314 or gaa:HX109_08920 or ctc:CTC_01387 or eat:EAT1b_0815 or sht:KO02_16130

2. Acyl-Coa Oxidase, EC 1.3.3.6
   O2 + Myristoyl-CoA → H2O2 + (2E)-Tetradecenoyl-CoA  (cytosol)
   Genes: sht:KO02_16130

3. Acyl-Coa Oxidase, EC 1.3.3.6
   O2 + Palmitoyl-CoA → H2O2 + (2E)-Hexadecenoyl-CoA  (cytosol)
   Genes: sht:KO02_16130

Subsystem: fatty acid beta-oxidation II (peroxisome)